Organism: Amedibacterium intestinale. Proteins placed by automatic annotation (unreviewed entries).

Sub-pathway: chorismate from D-erythrose 4-phosphate and phosphoenolpyruvate
Step 2 of 7: 3-dehydroquinate synthase (EC 4.2.3.4). Genes: aroB (Aargi30884_23480, A0A6N4TM02)
  7-phospho-2-dehydro-3-deoxy-D-arabino-heptonate = 3-dehydroquinate + phosphate [RHEA:21968]
Step 3 of 7: 3-dehydroquinate dehydratase (EC 4.2.1.10). Genes: aroD (Aargi30884_05860, A0A6N4TFZ9)
  3-dehydroquinate = 3-dehydroshikimate + H2O [RHEA:21096]
Step 4 of 7: shikimate dehydrogenase (NADP(+)) (EC 1.1.1.25); quinate/shikimate dehydrogenase [NAD(P)(+)] (EC 1.1.1.282); quinate/shikimate dehydrogenase (NAD(+)) (EC 1.1.1.24). Genes: aroE (Aargi30884_05910, A0A6N4TFJ2)
  shikimate + NADP(+) = 3-dehydroshikimate + NADPH + H(+) [RHEA:17737]
  shikimate + NAD(+) = 3-dehydroshikimate + NADH + H(+) [RHEA:17741]
  L-quinate + NAD(+) = 3-dehydroquinate + NADH + H(+) [RHEA:22364]
Step 5 of 7: shikimate kinase (EC 2.7.1.71). Genes: aroK (Aargi30884_05940, A0A6N4TGG6)
  shikimate + ATP = 3-phosphoshikimate + ADP + H(+) [RHEA:13121]
Step 6 of 7: 3-phosphoshikimate 1-carboxyvinyltransferase (EC 2.5.1.19). Genes: aroA (Aargi30884_23450, A0A6N4TMZ4)
  3-phosphoshikimate + phosphoenolpyruvate = 5-O-(1-carboxyvinyl)-3-phosphoshikimate + phosphate [RHEA:21256]
Step 7 of 7: chorismate synthase (EC 4.2.3.5). Genes: aroC (Aargi30884_23470, A0A6N4TLT0)
  5-O-(1-carboxyvinyl)-3-phosphoshikimate = chorismate + phosphate [RHEA:21020]

Pathway: chorismate biosynthesis (metabolic intermediate biosynthesis) in Amedibacterium intestinale.
